Target: Metap2
Organism: Mus musculus (translated from human by orthology)
Evidence: text mining, prediction, high-throughput screens or automatic expansion of pathway diagrams; not curated as such by hand
Identifier: O08663
Protein name: Methionine aminopeptidase 2

Text-mined or predicted regulation:
1. Tgif1 (Homeobox protein TGIF1) acts on Metap2 [REACH; PMID 22728270]
2. Myc (Myc proto-oncogene protein) induces transcription of Metap2 [TFactS, DoRothEA confidence D; PMID 11983916]
3. Transcription factors without a cited paper, each regulates transcription of Metap2: Cebpa, E2f4, Ets1, Fos, Foxa1, Foxp1, Gata3, Stat1, Tfap2c [PAZAR, DoRothEA confidence D]
4. Phosphorylation at Ser473 by Tgif1 [REACH; PMID 22728270]